Pathway: Aminoacyl-tRNA biosynthesis - Algirhabdus cladophorae
KEGG pathway acld00970
Organism: Algirhabdus cladophorae (Prokaryotes > Bacteria > Alphaproteobacteria > Algirhabdus)
Projected from a reference pathway through KEGG orthologs, so not all of it need apply to this organism.
Only part of this genome's gene assignments is listed here.
Class: Genetic Information Processing > Translation

Reactions:
  L-Tyrosine => L-Tyrosyl-tRNA(Tyr). ATP + L-Tyrosine + tRNA(Tyr) <=> AMP + Diphosphate + L-Tyrosyl-tRNA(Tyr) (R02918, EC 6.1.1.1). Catalysed by tyrosyl-tRNA synthetase: tyrS (ACIRQ6_08670).
  L-Alanine => L-Alanyl-tRNA. ATP + L-Alanine + tRNA(Ala) <=> AMP + Diphosphate + L-Alanyl-tRNA (R03038, EC 6.1.1.7). Catalysed by alanyl-tRNA synthetase: alaS (ACIRQ6_06950).
  L-Arginine => L-Arginyl-tRNA(Arg). ATP + L-Arginine + tRNA(Arg) <=> AMP + Diphosphate + L-Arginyl-tRNA(Arg) (R03646, EC 6.1.1.19). Catalysed by arginyl-tRNA synthetase: argS (ACIRQ6_06515).
  L-Asparaginyl-tRNA(Asn) => L-Aspartyl-tRNA(Asn). L-Asparaginyl-tRNA(Asn) + L-Glutamate + Orthophosphate + ADP <=> L-Aspartyl-tRNA(Asn) + L-Glutamine + ATP + H2O (R04212, EC 6.3.5.6). Catalysed by aspartyl-tRNA(Asn)/glutamyl-tRNA(Gln) amidotransferase subunit A: gatA (ACIRQ6_12520); aspartyl-tRNA(Asn)/glutamyl-tRNA(Gln) amidotransferase subunit B: gatB (ACIRQ6_04955); aspartyl-tRNA(Asn)/glutamyl-tRNA(Gln) amidotransferase subunit C: gatC (ACIRQ6_12525).
  L-Cysteine => L-Cysteinyl-tRNA(Cys). ATP + L-Cysteine + tRNA(Cys) <=> AMP + Diphosphate + L-Cysteinyl-tRNA(Cys) (R03650, EC 6.1.1.16). Catalysed by cysteinyl-tRNA synthetase: cysS (ACIRQ6_06635).
  Glutaminyl-tRNA => L-Glutamyl-tRNA(Gln). Glutaminyl-tRNA + L-Glutamate + Orthophosphate + ADP <=> L-Glutamyl-tRNA(Gln) + L-Glutamine + ATP + H2O (R03905, EC 6.3.5.7). Catalysed by aspartyl-tRNA(Asn)/glutamyl-tRNA(Gln) amidotransferase subunit A: gatA; aspartyl-tRNA(Asn)/glutamyl-tRNA(Gln) amidotransferase subunit B: gatB; aspartyl-tRNA(Asn)/glutamyl-tRNA(Gln) amidotransferase subunit C: gatC.
  Glycine => Glycyl-tRNA(Gly). ATP + Glycine + tRNA(Gly) <=> AMP + Diphosphate + Glycyl-tRNA(Gly) (R03654, EC 6.1.1.14). Catalysed by glycyl-tRNA synthetase beta chain: glyS (ACIRQ6_11705).
  L-Histidine => L-Histidyl-tRNA(His). ATP + L-Histidine + tRNA(His) <=> AMP + Diphosphate + L-Histidyl-tRNA(His) (R03655, EC 6.1.1.21). Catalysed by histidyl-tRNA synthetase: hisS (ACIRQ6_03555).
  L-Isoleucine => L-Isoleucyl-tRNA(Ile). ATP + L-Isoleucine + tRNA(Ile) <=> AMP + Diphosphate + L-Isoleucyl-tRNA(Ile) (R03656, EC 6.1.1.5). Catalysed by isoleucyl-tRNA synthetase: ileS (ACIRQ6_02170).
  L-Leucine => L-Leucyl-tRNA. ATP + L-Leucine + tRNA(Leu) <=> AMP + Diphosphate + L-Leucyl-tRNA (R03657, EC 6.1.1.4). Catalysed by leucyl-tRNA synthetase: leuS (ACIRQ6_18285).
  L-Methionine => L-Methionyl-tRNA. ATP + L-Methionine + tRNA(Met) <=> AMP + Diphosphate + L-Methionyl-tRNA (R03659, EC 6.1.1.10). Catalysed by methionyl-tRNA synthetase: metG (ACIRQ6_12645).
  L-Methionyl-tRNA + 10-Formyltetrahydrofolate <=> Tetrahydrofolate + N-Formylmethionyl-tRNA (R03940, EC 2.1.2.9). Catalysed by methionyl-tRNA formyltransferase: fmt (ACIRQ6_15275).
  L-Phenylalanine => L-Phenylalanyl-tRNA(Phe). ATP + L-Phenylalanine + tRNA(Phe) <=> AMP + Diphosphate + L-Phenylalanyl-tRNA(Phe) (R03660, EC 6.1.1.20). Catalysed by phenylalanyl-tRNA synthetase alpha chain: pheS (ACIRQ6_01210); phenylalanyl-tRNA synthetase beta chain: pheT (ACIRQ6_01220).
  L-Proline => L-Prolyl-tRNA(Pro). ATP + L-Proline + tRNA(Pro) <=> AMP + Diphosphate + L-Prolyl-tRNA(Pro) (R03661, EC 6.1.1.15). Catalysed by prolyl-tRNA synthetase: proS (ACIRQ6_12205).
  L-Serine => L-Seryl-tRNA(Ser). ATP + L-Serine + tRNA(Ser) <=> AMP + Diphosphate + L-Seryl-tRNA(Ser) (R03662, EC 6.1.1.11). Catalysed by seryl-tRNA synthetase: serS (ACIRQ6_09065).
  L-Threonine => L-Threonyl-tRNA(Thr). ATP + L-Threonine + tRNA(Thr) <=> AMP + Diphosphate + L-Threonyl-tRNA(Thr) (R03663, EC 6.1.1.3). Catalysed by threonyl-tRNA synthetase: thrS (ACIRQ6_12070).
  L-Tryptophan => L-Tryptophanyl-tRNA(Trp). ATP + L-Tryptophan + tRNA(Trp) <=> AMP + Diphosphate + L-Tryptophanyl-tRNA(Trp) (R03664, EC 6.1.1.2). Catalysed by tryptophanyl-tRNA synthetase: trpS (ACIRQ6_03365).
  L-Aspartate => L-Aspartyl-tRNA(Asp). tRNA(Asp) + L-Aspartate + ATP <=> L-Aspartyl-tRNA(Asp) + Diphosphate + AMP (R05577, EC 6.1.1.12). Catalysed by aspartyl-tRNA synthetase: aspS (ACIRQ6_03920).
  L-Glutamate => L-Glutamyl-tRNA(Glu). tRNA(Glu) + L-Glutamate + ATP <=> L-Glutamyl-tRNA(Glu) + Diphosphate + AMP (R05578, EC 6.1.1.17). Catalysed by glutamyl-tRNA synthetase: gltX (ACIRQ6_06115), gltX (ACIRQ6_10165).
  L-Serine => L-Seryl-tRNA(Sec). ATP + L-Serine + tRNA(Sec) <=> AMP + Diphosphate + L-Seryl-tRNA(Sec) (R08218, EC 6.1.1.11). Catalysed by seryl-tRNA synthetase: serS.

Other genes on the map:
  ACIRQ6_04495: tRNA-Glu [K14224]
  ACIRQ6_14355: tRNA-Trp [K14235]
